Organism: Bremerella volcania Pan97, genome GCF_007748115.1 (Planctomycetota); 20 of 21 orthologous groups of one pathway present.

- RpsA, Ribosomal protein S1 (COG0539): Pan97_RS20225 (WP_144975771.1, 600 aa), Pan97_RS25155 (WP_165698969.1, 525 aa)
- RpsB, Ribosomal protein S2 (COG0052): Pan97_RS21095 (WP_144976069.1, 239 aa)
- RpsC, Ribosomal protein S3 (COG0092): Pan97_RS23335 (WP_105351923.1, 240 aa)
- RpsD, Ribosomal protein S4 or related protein (COG0522): Pan97_RS14745 (WP_144973785.1, 202 aa)
- RpsE, Ribosomal protein S5 (COG0098): Pan97_RS23280 (WP_105351903.1, 160 aa)
- RpsF, Ribosomal protein S6 (COG0360): Pan97_RS21575 (WP_144976232.1, 142 aa)
- RpsG, Ribosomal protein S7 (COG0049): Pan97_RS23380 (WP_144976829.1, 156 aa)
- RpsH, Ribosomal protein S8 (COG0096): Pan97_RS23295 (WP_196782453.1, 132 aa)
- RpsJ, Ribosomal protein S10 (COG0051): Pan97_RS23370 (WP_105351940.1, 105 aa)
- RpsK, Ribosomal protein S11 (COG0100): Pan97_RS23240 (WP_144976803.1, 126 aa)
- RpsL, Ribosomal protein S12 (COG0048): Pan97_RS23385 (WP_144976831.1, 122 aa)
- RpsM, Ribosomal protein S13 (COG0099): Pan97_RS23245 (WP_105351891.1, 127 aa)
- RpsN, Ribosomal protein S14 (COG0199): Pan97_RS23300 (WP_105351913.1, 61 aa)
- RpsO, Ribosomal protein S15P/S13E (COG0184): Pan97_RS07335 (WP_105330407.1, 89 aa)
- RpsP, Ribosomal protein S16 (COG0228): Pan97_RS21035 (WP_196782173.1, 162 aa)
- RpsQ, Ribosomal protein S17 (COG0186): Pan97_RS23320 (WP_144976816.1, 104 aa)
- RpsR, Ribosomal protein S18 (COG0238): Pan97_RS26750 (WP_105350180.1, 89 aa)
- RpsS, Ribosomal protein S19 (COG0185): Pan97_RS23345 (WP_105351927.1, 90 aa)
- RpsT, Ribosomal protein S20 (COG0268): Pan97_RS08970 (WP_144971759.1, 92 aa)
- RpsU, Ribosomal protein S21 (COG0828): Pan97_RS11265 (WP_144972544.1, 65 aa)
Not found in this genome: RpsI (COG0103)

Pathway or system: Ribosome 30S subunit.
